LOC_Os09g39810 targets (part 6 of 9)
Oryza sativa Japonica Group, PlantRegMap

Genes with the motif in their promoter, continued:
LOC_Os06g45130, LOC_Os06g45170, LOC_Os06g45184, LOC_Os06g45220, LOC_Os06g45240, LOC_Os06g45250, LOC_Os06g45260, LOC_Os06g45330, LOC_Os06g45360, LOC_Os06g45390, LOC_Os06g45410, LOC_Os06g45490, LOC_Os06g45510, LOC_Os06g45560, LOC_Os06g45570, LOC_Os06g45590, LOC_Os06g45600, LOC_Os06g45620, LOC_Os06g45670, LOC_Os06g45770, LOC_Os06g45780, LOC_Os06g45800, LOC_Os06g45810, LOC_Os06g45880, LOC_Os06g45910,
LOC_Os06g45930, LOC_Os06g45950, LOC_Os06g45970, LOC_Os06g46000, LOC_Os06g46020, LOC_Os06g46120, LOC_Os06g46240, LOC_Os06g46390, LOC_Os06g46400, LOC_Os06g46440, LOC_Os06g46470, LOC_Os06g46540, LOC_Os06g46560, LOC_Os06g46580, LOC_Os06g46700, LOC_Os06g46780, LOC_Os06g46799, LOC_Os06g46830, LOC_Os06g46840, LOC_Os06g46870, LOC_Os06g46880, LOC_Os06g46890, LOC_Os06g46960, LOC_Os06g47100, LOC_Os06g47210,
LOC_Os06g47270, LOC_Os06g47290, LOC_Os06g47300, LOC_Os06g47320, LOC_Os06g47560, LOC_Os06g47570, LOC_Os06g47580, LOC_Os06g47680, LOC_Os06g47700, LOC_Os06g47750, LOC_Os06g47830, LOC_Os06g47834, LOC_Os06g47840, LOC_Os06g47870, LOC_Os06g47880, LOC_Os06g47900, LOC_Os06g47920, LOC_Os06g47950, LOC_Os06g48000, LOC_Os06g48040, LOC_Os06g48130, LOC_Os06g48170, LOC_Os06g48210, LOC_Os06g48220, LOC_Os06g48230,
LOC_Os06g48235, LOC_Os06g48280, LOC_Os06g48290, LOC_Os06g48350, LOC_Os06g48430, LOC_Os06g48534, LOC_Os06g48560, LOC_Os06g48620, LOC_Os06g48630, LOC_Os06g48650, LOC_Os06g48660, LOC_Os06g48700, LOC_Os06g48720, LOC_Os06g48750, LOC_Os06g48760, LOC_Os06g48780, LOC_Os06g48790, LOC_Os06g48860, LOC_Os06g48889, LOC_Os06g48920, LOC_Os06g48970, LOC_Os06g49070, LOC_Os06g49100, LOC_Os06g49120, LOC_Os06g49140,
LOC_Os06g49150, LOC_Os06g49170, LOC_Os06g49185, LOC_Os06g49200, LOC_Os06g49260, LOC_Os06g49270, LOC_Os06g49280, LOC_Os06g49290, LOC_Os06g49310, LOC_Os06g49320, LOC_Os06g49330, LOC_Os06g49350, LOC_Os06g49440, LOC_Os06g49450, LOC_Os06g49490, LOC_Os06g49505, LOC_Os06g49510, LOC_Os06g49520, LOC_Os06g49570, LOC_Os06g49620, LOC_Os06g49670, LOC_Os06g49710, LOC_Os06g49730, LOC_Os06g49740, LOC_Os06g49750,
LOC_Os06g49770, LOC_Os06g49830, LOC_Os06g49860, LOC_Os06g49870, LOC_Os06g49980, LOC_Os06g50000, LOC_Os06g50010, LOC_Os06g50040, LOC_Os06g50090, LOC_Os06g50154, LOC_Os06g50170, LOC_Os06g50280, LOC_Os06g50290, LOC_Os06g50350, LOC_Os06g50360, LOC_Os06g50380, LOC_Os06g50450, LOC_Os06g50460, LOC_Os06g50480, LOC_Os06g50539, LOC_Os06g50580, LOC_Os06g50590, LOC_Os06g50610, LOC_Os06g50620, LOC_Os06g50630,
LOC_Os06g50670, LOC_Os06g50679, LOC_Os06g50706, LOC_Os06g50715, LOC_Os06g50733, LOC_Os06g50742, LOC_Os06g50760, LOC_Os06g50770, LOC_Os06g50780, LOC_Os06g50818, LOC_Os06g50880, LOC_Os06g50890, LOC_Os06g50910, LOC_Os06g50970, LOC_Os06g51000, LOC_Os06g51029, LOC_Os06g51160, LOC_Os06g51200, LOC_Os06g51210, LOC_Os06g51270, LOC_Os06g51300, LOC_Os06g51330, LOC_Os06g51340, LOC_Os06g51400, LOC_Os06g51530,
LOC_Os07g01020, LOC_Os07g01030, LOC_Os07g01070, LOC_Os07g01100, LOC_Os07g01114, LOC_Os07g01130, LOC_Os07g01170, LOC_Os07g01180, LOC_Os07g01190, LOC_Os07g01320, LOC_Os07g01330, LOC_Os07g01350, LOC_Os07g01380, LOC_Os07g01410, LOC_Os07g01420, LOC_Os07g01570, LOC_Os07g01610, LOC_Os07g01690, LOC_Os07g01730, LOC_Os07g01760, LOC_Os07g01850, LOC_Os07g01870, LOC_Os07g01880, LOC_Os07g01910, LOC_Os07g01920,
LOC_Os07g01930, LOC_Os07g01950, LOC_Os07g01990, LOC_Os07g02030, LOC_Os07g02040, LOC_Os07g02050, LOC_Os07g02070, LOC_Os07g02080, LOC_Os07g02110, LOC_Os07g02120, LOC_Os07g02140, LOC_Os07g02180, LOC_Os07g02240, LOC_Os07g02270, LOC_Os07g02280, LOC_Os07g02300, LOC_Os07g02370, LOC_Os07g02410, LOC_Os07g02470, LOC_Os07g02490, LOC_Os07g02600, LOC_Os07g02740, LOC_Os07g02760, LOC_Os07g02840, LOC_Os07g02910,
LOC_Os07g02950, LOC_Os07g02960, LOC_Os07g03060, LOC_Os07g03070, LOC_Os07g03080, LOC_Os07g03090, LOC_Os07g03110, LOC_Os07g03130, LOC_Os07g03160, LOC_Os07g03190, LOC_Os07g03200, LOC_Os07g03230, LOC_Os07g03250, LOC_Os07g03260, LOC_Os07g03270, LOC_Os07g03319, LOC_Os07g03328, LOC_Os07g03409, LOC_Os07g03418, LOC_Os07g03499, LOC_Os07g03600, LOC_Os07g03690, LOC_Os07g03760, LOC_Os07g03780, LOC_Os07g03849,
LOC_Os07g03910, LOC_Os07g03980, LOC_Os07g04000, LOC_Os07g04050, LOC_Os07g04200, LOC_Os07g04280, LOC_Os07g04300, LOC_Os07g04310, LOC_Os07g04360, LOC_Os07g04390, LOC_Os07g04460, LOC_Os07g04490, LOC_Os07g04500, LOC_Os07g04510, LOC_Os07g04530, LOC_Os07g04540, LOC_Os07g04550, LOC_Os07g04570, LOC_Os07g04580, LOC_Os07g04590, LOC_Os07g04660, LOC_Os07g04720, LOC_Os07g04730, LOC_Os07g04800, LOC_Os07g04830,
LOC_Os07g04850, LOC_Os07g04860, LOC_Os07g04970, LOC_Os07g04990, LOC_Os07g05020, LOC_Os07g05110, LOC_Os07g05120, LOC_Os07g05160, LOC_Os07g05180, LOC_Os07g05210, LOC_Os07g05270, LOC_Os07g05290, LOC_Os07g05310, LOC_Os07g05320, LOC_Os07g05450, LOC_Os07g05500, LOC_Os07g05520, LOC_Os07g05560, LOC_Os07g05580, LOC_Os07g05650, LOC_Os07g05670, LOC_Os07g05680, LOC_Os07g05690, LOC_Os07g05700, LOC_Os07g05710,
LOC_Os07g05740, LOC_Os07g05800, LOC_Os07g05900, LOC_Os07g05920, LOC_Os07g05960, LOC_Os07g05970, LOC_Os07g06050, LOC_Os07g06060, LOC_Os07g06080, LOC_Os07g06100, LOC_Os07g06240, LOC_Os07g06390, LOC_Os07g06400, LOC_Os07g06440, LOC_Os07g06450, LOC_Os07g06460, LOC_Os07g06550, LOC_Os07g06560, LOC_Os07g06610, LOC_Os07g06644, LOC_Os07g06660, LOC_Os07g06700, LOC_Os07g06750, LOC_Os07g06760, LOC_Os07g06770,
LOC_Os07g06790, LOC_Os07g06800, LOC_Os07g06820, LOC_Os07g06850, LOC_Os07g06860, LOC_Os07g06890, LOC_Os07g06960, LOC_Os07g06980, LOC_Os07g06990, LOC_Os07g07000, LOC_Os07g07094, LOC_Os07g07140, LOC_Os07g07150, LOC_Os07g07160, LOC_Os07g07194, LOC_Os07g07260, LOC_Os07g07290, LOC_Os07g07320, LOC_Os07g07400, LOC_Os07g07440, LOC_Os07g07450, LOC_Os07g07490, LOC_Os07g07500, LOC_Os07g07510, LOC_Os07g07520,
LOC_Os07g07550, LOC_Os07g07580, LOC_Os07g07590, LOC_Os07g07620, LOC_Os07g07680, LOC_Os07g07690, LOC_Os07g07709, LOC_Os07g07730, LOC_Os07g07740, LOC_Os07g07770, LOC_Os07g07800, LOC_Os07g07820, LOC_Os07g07890, LOC_Os07g07910, LOC_Os07g07990, LOC_Os07g08010, LOC_Os07g08050, LOC_Os07g08060, LOC_Os07g08070, LOC_Os07g08150, LOC_Os07g08160, LOC_Os07g08170, LOC_Os07g08180, LOC_Os07g08190, LOC_Os07g08230,
LOC_Os07g08320, LOC_Os07g08330, LOC_Os07g08340, LOC_Os07g08410, LOC_Os07g08430, LOC_Os07g08470, LOC_Os07g08490, LOC_Os07g08510, LOC_Os07g08520, LOC_Os07g08530, LOC_Os07g08540, LOC_Os07g08660, LOC_Os07g08669, LOC_Os07g08680, LOC_Os07g08710, LOC_Os07g08800, LOC_Os07g08810, LOC_Os07g08860, LOC_Os07g08890, LOC_Os07g09030, LOC_Os07g09040, LOC_Os07g09090, LOC_Os07g09120, LOC_Os07g09150, LOC_Os07g09240,
LOC_Os07g09320, LOC_Os07g09330, LOC_Os07g09370, LOC_Os07g09430, LOC_Os07g09480, LOC_Os07g09490, LOC_Os07g09530, LOC_Os07g09590, LOC_Os07g09610, LOC_Os07g09620, LOC_Os07g09630, LOC_Os07g09730, LOC_Os07g09814, LOC_Os07g09830, LOC_Os07g09840, LOC_Os07g09860, LOC_Os07g09914, LOC_Os07g09960, LOC_Os07g09970, LOC_Os07g09980, LOC_Os07g09990, LOC_Os07g10080, LOC_Os07g10120, LOC_Os07g10130, LOC_Os07g10180,
LOC_Os07g10250, LOC_Os07g10300, LOC_Os07g10360, LOC_Os07g10370, LOC_Os07g10380, LOC_Os07g10400, LOC_Os07g10540, LOC_Os07g10590, LOC_Os07g10640, LOC_Os07g10660, LOC_Os07g10720, LOC_Os07g10830, LOC_Os07g10870, LOC_Os07g10910, LOC_Os07g10940, LOC_Os07g11000, LOC_Os07g11030, LOC_Os07g11050, LOC_Os07g11110, LOC_Os07g11170, LOC_Os07g11230, LOC_Os07g11280, LOC_Os07g11340, LOC_Os07g11430, LOC_Os07g11440,
LOC_Os07g11450, LOC_Os07g11530, LOC_Os07g11560, LOC_Os07g11590, LOC_Os07g11710, LOC_Os07g11790, LOC_Os07g11830, LOC_Os07g11980, LOC_Os07g12100, LOC_Os07g12110, LOC_Os07g12150, LOC_Os07g12160, LOC_Os07g12230, LOC_Os07g12270, LOC_Os07g12320, LOC_Os07g12340, LOC_Os07g12400, LOC_Os07g12410, LOC_Os07g12430, LOC_Os07g12450, LOC_Os07g12460, LOC_Os07g12480, LOC_Os07g12520, LOC_Os07g12570, LOC_Os07g12590,
LOC_Os07g12610, LOC_Os07g12640, LOC_Os07g12650, LOC_Os07g12660, LOC_Os07g12700, LOC_Os07g12710, LOC_Os07g12720, LOC_Os07g12750, LOC_Os07g12760, LOC_Os07g12790, LOC_Os07g12810, LOC_Os07g12900, LOC_Os07g12910, LOC_Os07g13010, LOC_Os07g13040, LOC_Os07g13050, LOC_Os07g13430, LOC_Os07g13460, LOC_Os07g13510, LOC_Os07g13520, LOC_Os07g13540, LOC_Os07g13570, LOC_Os07g13580, LOC_Os07g13590, LOC_Os07g13600,
LOC_Os07g13770, LOC_Os07g13780, LOC_Os07g13834, LOC_Os07g13870, LOC_Os07g13900, LOC_Os07g13920, LOC_Os07g13930, LOC_Os07g13940, LOC_Os07g13980, LOC_Os07g14080, LOC_Os07g14090, LOC_Os07g14200, LOC_Os07g14260, LOC_Os07g14330, LOC_Os07g14350, LOC_Os07g14440, LOC_Os07g14470, LOC_Os07g14480, LOC_Os07g14530, LOC_Os07g14620, LOC_Os07g14630, LOC_Os07g14640, LOC_Os07g14670, LOC_Os07g14680, LOC_Os07g14770,
LOC_Os07g14810, LOC_Os07g14830, LOC_Os07g14860, LOC_Os07g14880, LOC_Os07g14930, LOC_Os07g15040, LOC_Os07g15090, LOC_Os07g15100, LOC_Os07g15190, LOC_Os07g15230, LOC_Os07g15240, LOC_Os07g15250, LOC_Os07g15270, LOC_Os07g15280, LOC_Os07g15340, LOC_Os07g15350, LOC_Os07g15390, LOC_Os07g15430, LOC_Os07g15460, LOC_Os07g15490, LOC_Os07g15500, LOC_Os07g15530, LOC_Os07g15540, LOC_Os07g15550, LOC_Os07g15590,
LOC_Os07g15640, LOC_Os07g15650, LOC_Os07g15670, LOC_Os07g15700, LOC_Os07g15710, LOC_Os07g15800, LOC_Os07g15860, LOC_Os07g15880, LOC_Os07g15920, LOC_Os07g15990, LOC_Os07g16150, LOC_Os07g16170, LOC_Os07g16210, LOC_Os07g16280, LOC_Os07g16330, LOC_Os07g16350, LOC_Os07g16380, LOC_Os07g16400, LOC_Os07g16440, LOC_Os07g16470, LOC_Os07g16540, LOC_Os07g16590, LOC_Os07g16660, LOC_Os07g16780, LOC_Os07g16830,
LOC_Os07g16840, LOC_Os07g16920, LOC_Os07g16950, LOC_Os07g16960, LOC_Os07g16980, LOC_Os07g17000, LOC_Os07g17060, LOC_Os07g17070, LOC_Os07g17140, LOC_Os07g17180, LOC_Os07g17200, LOC_Os07g17320, LOC_Os07g17340, LOC_Os07g17360, LOC_Os07g17390, LOC_Os07g17470, LOC_Os07g17490, LOC_Os07g17510, LOC_Os07g17520, LOC_Os07g17570, LOC_Os07g17689, LOC_Os07g17770, LOC_Os07g17780, LOC_Os07g17860, LOC_Os07g17900,
LOC_Os07g17910, LOC_Os07g17930, LOC_Os07g17950, LOC_Os07g18090, LOC_Os07g18130, LOC_Os07g18140, LOC_Os07g18180, LOC_Os07g18210, LOC_Os07g18250, LOC_Os07g18290, LOC_Os07g18390, LOC_Os07g18420, LOC_Os07g18510, LOC_Os07g18520, LOC_Os07g18540, LOC_Os07g18630, LOC_Os07g18710, LOC_Os07g18720, LOC_Os07g18760, LOC_Os07g18830, LOC_Os07g18980, LOC_Os07g19020, LOC_Os07g19030, LOC_Os07g19080, LOC_Os07g19110,
LOC_Os07g19190, LOC_Os07g19290, LOC_Os07g19330, LOC_Os07g19340, LOC_Os07g19390, LOC_Os07g19400, LOC_Os07g19494, LOC_Os07g19550, LOC_Os07g19570, LOC_Os07g20120, LOC_Os07g20140, LOC_Os07g20150, LOC_Os07g20160, LOC_Os07g20170, LOC_Os07g20240, LOC_Os07g20290, LOC_Os07g20310, LOC_Os07g20450, LOC_Os07g20544, LOC_Os07g20780, LOC_Os07g20830, LOC_Os07g20840, LOC_Os07g20900, LOC_Os07g22024, LOC_Os07g22070,
LOC_Os07g22210, LOC_Os07g22260, LOC_Os07g22310, LOC_Os07g22340, LOC_Os07g22400, LOC_Os07g22420, LOC_Os07g22534, LOC_Os07g22670, LOC_Os07g22830, LOC_Os07g22840, LOC_Os07g22870, LOC_Os07g22900, LOC_Os07g22950, LOC_Os07g22980, LOC_Os07g23110, LOC_Os07g23130, LOC_Os07g23169, LOC_Os07g23190, LOC_Os07g23244, LOC_Os07g23390, LOC_Os07g23430, LOC_Os07g23440, LOC_Os07g23460, LOC_Os07g23510, LOC_Os07g23560,
LOC_Os07g23580, LOC_Os07g23590, LOC_Os07g23630, LOC_Os07g23680, LOC_Os07g23830, LOC_Os07g23860, LOC_Os07g23900, LOC_Os07g23910, LOC_Os07g24060, LOC_Os07g24090, LOC_Os07g24100, LOC_Os07g24150, LOC_Os07g24160, LOC_Os07g24370, LOC_Os07g24498, LOC_Os07g24578, LOC_Os07g24630, LOC_Os07g24680, LOC_Os07g24800, LOC_Os07g24870, LOC_Os07g24880, LOC_Os07g24950, LOC_Os07g24970, LOC_Os07g25070, LOC_Os07g25130,
LOC_Os07g25140, LOC_Os07g25210, LOC_Os07g25220, LOC_Os07g25280, LOC_Os07g25310, LOC_Os07g25340, LOC_Os07g25370, LOC_Os07g25410, LOC_Os07g25420, LOC_Os07g25430, LOC_Os07g25500, LOC_Os07g25540, LOC_Os07g25550, LOC_Os07g25560, LOC_Os07g25570, LOC_Os07g25580, LOC_Os07g25620, LOC_Os07g25660, LOC_Os07g25670, LOC_Os07g25680, LOC_Os07g25690, LOC_Os07g25790, LOC_Os07g25830, LOC_Os07g26060, LOC_Os07g26140,
LOC_Os07g26240, LOC_Os07g26290, LOC_Os07g26310, LOC_Os07g26350, LOC_Os07g26360, LOC_Os07g26380, LOC_Os07g26410, LOC_Os07g26420, LOC_Os07g26450, LOC_Os07g26540, LOC_Os07g26570, LOC_Os07g26640, LOC_Os07g26720, LOC_Os07g26740, LOC_Os07g26770, LOC_Os07g26780, LOC_Os07g26850, LOC_Os07g26890, LOC_Os07g26920, LOC_Os07g26950, LOC_Os07g26960, LOC_Os07g26974, LOC_Os07g26990, LOC_Os07g27110, LOC_Os07g27120,
LOC_Os07g27140, LOC_Os07g27230, LOC_Os07g27340, LOC_Os07g27390, LOC_Os07g27410, LOC_Os07g27430, LOC_Os07g27470, LOC_Os07g27540, LOC_Os07g27570, LOC_Os07g27620, LOC_Os07g27630, LOC_Os07g27710, LOC_Os07g27780, LOC_Os07g27790, LOC_Os07g27930, LOC_Os07g27980, LOC_Os07g28010, LOC_Os07g28060, LOC_Os07g28160, LOC_Os07g28190, LOC_Os07g28200, LOC_Os07g28230, LOC_Os07g28280, LOC_Os07g28290, LOC_Os07g28360,
LOC_Os07g28400, LOC_Os07g28410, LOC_Os07g28450, LOC_Os07g28470, LOC_Os07g28530, LOC_Os07g28590, LOC_Os07g28644, LOC_Os07g28670, LOC_Os07g28690, LOC_Os07g28720, LOC_Os07g28790, LOC_Os07g28800, LOC_Os07g28810, LOC_Os07g28820, LOC_Os07g28840, LOC_Os07g28850, LOC_Os07g28860, LOC_Os07g28880, LOC_Os07g28900, LOC_Os07g28910, LOC_Os07g28970, LOC_Os07g28990, LOC_Os07g29070, LOC_Os07g29180, LOC_Os07g29190,
LOC_Os07g29200, LOC_Os07g29330, LOC_Os07g29400, LOC_Os07g29420, LOC_Os07g29430, LOC_Os07g29440, LOC_Os07g29480, LOC_Os07g29560, LOC_Os07g29570, LOC_Os07g29580, LOC_Os07g29740, LOC_Os07g29760, LOC_Os07g29810, LOC_Os07g29910, LOC_Os07g29950, LOC_Os07g30010, LOC_Os07g30110, LOC_Os07g30190, LOC_Os07g30200, LOC_Os07g30210, LOC_Os07g30220, LOC_Os07g30240, LOC_Os07g30280, LOC_Os07g30330, LOC_Os07g30369,
LOC_Os07g30380, LOC_Os07g30469, LOC_Os07g30480, LOC_Os07g30494, LOC_Os07g30540, LOC_Os07g30620, LOC_Os07g30640, LOC_Os07g30650, LOC_Os07g30750, LOC_Os07g30790, LOC_Os07g30800, LOC_Os07g30810, LOC_Os07g30830, LOC_Os07g30860, LOC_Os07g30900, LOC_Os07g30930, LOC_Os07g30980, LOC_Os07g31000, LOC_Os07g31010, LOC_Os07g31130, LOC_Os07g31140, LOC_Os07g31200, LOC_Os07g31230, LOC_Os07g31270, LOC_Os07g31340,
LOC_Os07g31430, LOC_Os07g31440, LOC_Os07g31500, LOC_Os07g31550, LOC_Os07g31690, LOC_Os07g31710, LOC_Os07g31720, LOC_Os07g31790, LOC_Os07g31900, LOC_Os07g31910, LOC_Os07g31940, LOC_Os07g31950, LOC_Os07g32040, LOC_Os07g32160, LOC_Os07g32350, LOC_Os07g32412, LOC_Os07g32420, LOC_Os07g32430, LOC_Os07g32440, LOC_Os07g32530, LOC_Os07g32550, LOC_Os07g32774, LOC_Os07g32810, LOC_Os07g32830, LOC_Os07g32850,
LOC_Os07g32870, LOC_Os07g32890, LOC_Os07g32900, LOC_Os07g32920, LOC_Os07g32950, LOC_Os07g32960, LOC_Os07g32990, LOC_Os07g33050, LOC_Os07g33060, LOC_Os07g33080, LOC_Os07g33090, LOC_Os07g33100, LOC_Os07g33120, LOC_Os07g33170, LOC_Os07g33180, LOC_Os07g33220, LOC_Os07g33240, LOC_Os07g33280, LOC_Os07g33290, LOC_Os07g33300, LOC_Os07g33330, LOC_Os07g33340, LOC_Os07g33370, LOC_Os07g33420, LOC_Os07g33450,
LOC_Os07g33470, LOC_Os07g33520, LOC_Os07g33570, LOC_Os07g33630, LOC_Os07g33680, LOC_Os07g33770, LOC_Os07g33898, LOC_Os07g33915, LOC_Os07g33954, LOC_Os07g33997, LOC_Os07g34006, LOC_Os07g34050, LOC_Os07g34090, LOC_Os07g34110, LOC_Os07g34120, LOC_Os07g34140, LOC_Os07g34150, LOC_Os07g34180, LOC_Os07g34230, LOC_Os07g34390, LOC_Os07g34410, LOC_Os07g34560, LOC_Os07g34598, LOC_Os07g34610, LOC_Os07g34620,
LOC_Os07g34660, LOC_Os07g34680, LOC_Os07g34730, LOC_Os07g34740, LOC_Os07g34820, LOC_Os07g34880, LOC_Os07g34920, LOC_Os07g34950, LOC_Os07g35090, LOC_Os07g35120, LOC_Os07g35130, LOC_Os07g35160, LOC_Os07g35220, LOC_Os07g35260, LOC_Os07g35270, LOC_Os07g35290, LOC_Os07g35300, LOC_Os07g35310, LOC_Os07g35330, LOC_Os07g35390, LOC_Os07g35630, LOC_Os07g35650, LOC_Os07g35680, LOC_Os07g35690, LOC_Os07g35700,
LOC_Os07g35710, LOC_Os07g35720, LOC_Os07g35740, LOC_Os07g35750, LOC_Os07g35790, LOC_Os07g35820, LOC_Os07g35840, LOC_Os07g35950, LOC_Os07g35990, LOC_Os07g36000, LOC_Os07g36020, LOC_Os07g36090, LOC_Os07g36100, LOC_Os07g36130, LOC_Os07g36140, LOC_Os07g36150, LOC_Os07g36200, LOC_Os07g36220, LOC_Os07g36250, LOC_Os07g36300, LOC_Os07g36320, LOC_Os07g36460, LOC_Os07g36465, LOC_Os07g36590, LOC_Os07g36610,
LOC_Os07g36670, LOC_Os07g36700, LOC_Os07g36740, LOC_Os07g36810, LOC_Os07g36830, LOC_Os07g36840, LOC_Os07g36860, LOC_Os07g36890, LOC_Os07g36910, LOC_Os07g36920, LOC_Os07g36930, LOC_Os07g36960, LOC_Os07g37020, LOC_Os07g37110, LOC_Os07g37190, LOC_Os07g37220, LOC_Os07g37280, LOC_Os07g37330, LOC_Os07g37340, LOC_Os07g37370, LOC_Os07g37410, LOC_Os07g37430, LOC_Os07g37470, LOC_Os07g37490, LOC_Os07g37570,
LOC_Os07g37630, LOC_Os07g37640, LOC_Os07g37680, LOC_Os07g37700, LOC_Os07g37790, LOC_Os07g37820, LOC_Os07g37960, LOC_Os07g38010, LOC_Os07g38090, LOC_Os07g38150, LOC_Os07g38160, LOC_Os07g38190, LOC_Os07g38200, LOC_Os07g38220, LOC_Os07g38290, LOC_Os07g38310, LOC_Os07g38350, LOC_Os07g38360, LOC_Os07g38370, LOC_Os07g38390, LOC_Os07g38430, LOC_Os07g38480, LOC_Os07g38540, LOC_Os07g38600, LOC_Os07g38630,
LOC_Os07g38664, LOC_Os07g38670, LOC_Os07g38690, LOC_Os07g38710, LOC_Os07g38720, LOC_Os07g38750, LOC_Os07g38760, LOC_Os07g38850, LOC_Os07g38860, LOC_Os07g38880, LOC_Os07g38900, LOC_Os07g38910, LOC_Os07g39000, LOC_Os07g39010, LOC_Os07g39040, LOC_Os07g39070, LOC_Os07g39080, LOC_Os07g39110, LOC_Os07g39114, LOC_Os07g39130, LOC_Os07g39230, LOC_Os07g39250, LOC_Os07g39260, LOC_Os07g39400, LOC_Os07g39430,
LOC_Os07g39490, LOC_Os07g39500, LOC_Os07g39520, LOC_Os07g39530, LOC_Os07g39550, LOC_Os07g39560, LOC_Os07g39630, LOC_Os07g39690, LOC_Os07g39700, LOC_Os07g39720, LOC_Os07g39730, LOC_Os07g39760, LOC_Os07g39790, LOC_Os07g39830, LOC_Os07g39860, LOC_Os07g39900, LOC_Os07g39960, LOC_Os07g39990, LOC_Os07g40090, LOC_Os07g40120, LOC_Os07g40140, LOC_Os07g40180, LOC_Os07g40200, LOC_Os07g40230, LOC_Os07g40320,
LOC_Os07g40340, LOC_Os07g40350, LOC_Os07g40390, LOC_Os07g40470, LOC_Os07g40510, LOC_Os07g40520, LOC_Os07g40550, LOC_Os07g40600, LOC_Os07g40620, LOC_Os07g40670, LOC_Os07g40700, LOC_Os07g40730, LOC_Os07g40790, LOC_Os07g40800, LOC_Os07g40820, LOC_Os07g40840, LOC_Os07g40920, LOC_Os07g40930, LOC_Os07g41014, LOC_Os07g41080, LOC_Os07g41120, LOC_Os07g41140, LOC_Os07g41170, LOC_Os07g41180, LOC_Os07g41190,
LOC_Os07g41220, LOC_Os07g41260, LOC_Os07g41270, LOC_Os07g41300, LOC_Os07g41320, LOC_Os07g41330, LOC_Os07g41370, LOC_Os07g41380, LOC_Os07g41390, LOC_Os07g41420, LOC_Os07g41430, LOC_Os07g41460, LOC_Os07g41550, LOC_Os07g41560, LOC_Os07g41564, LOC_Os07g41570, LOC_Os07g41590, LOC_Os07g41620, LOC_Os07g41630, LOC_Os07g41680, LOC_Os07g41710, LOC_Os07g41730, LOC_Os07g41750, LOC_Os07g41800, LOC_Os07g41830,
LOC_Os07g41840, LOC_Os07g41900, LOC_Os07g41950, LOC_Os07g41970, LOC_Os07g42104, LOC_Os07g42140, LOC_Os07g42150, LOC_Os07g42160, LOC_Os07g42170, LOC_Os07g42280, LOC_Os07g42300, LOC_Os07g42310, LOC_Os07g42354, LOC_Os07g42390, LOC_Os07g42395, LOC_Os07g42400, LOC_Os07g42450, LOC_Os07g42470, LOC_Os07g42500, LOC_Os07g42540, LOC_Os07g42550, LOC_Os07g42560, LOC_Os07g42570, LOC_Os07g42580, LOC_Os07g42600,
LOC_Os07g42610, LOC_Os07g42632, LOC_Os07g42770, LOC_Os07g42800, LOC_Os07g42820, LOC_Os07g42834, LOC_Os07g42950, LOC_Os07g42994, LOC_Os07g43020, LOC_Os07g43030, LOC_Os07g43060, LOC_Os07g43180, LOC_Os07g43190, LOC_Os07g43260, LOC_Os07g43270, LOC_Os07g43290, LOC_Os07g43360, LOC_Os07g43370, LOC_Os07g43440, LOC_Os07g43450, LOC_Os07g43500, LOC_Os07g43510, LOC_Os07g43540, LOC_Os07g43610, LOC_Os07g43660,
LOC_Os07g43690, LOC_Os07g43740, LOC_Os07g43800, LOC_Os07g43820, LOC_Os07g43830, LOC_Os07g43840, LOC_Os07g43850, LOC_Os07g43860, LOC_Os07g43900, LOC_Os07g43925, LOC_Os07g43950, LOC_Os07g43980, LOC_Os07g44004, LOC_Os07g44050, LOC_Os07g44100, LOC_Os07g44170, LOC_Os07g44190, LOC_Os07g44260, LOC_Os07g44299, LOC_Os07g44310, LOC_Os07g44320, LOC_Os07g44350, LOC_Os07g44360, LOC_Os07g44390, LOC_Os07g44499,
LOC_Os07g44550, LOC_Os07g44560, LOC_Os07g44570, LOC_Os07g44580, LOC_Os07g44630, LOC_Os07g44700, LOC_Os07g44730, LOC_Os07g44760, LOC_Os07g44800, LOC_Os07g44810, LOC_Os07g44820, LOC_Os07g44850, LOC_Os07g44870, LOC_Os07g44930, LOC_Os07g44940, LOC_Os07g44950, LOC_Os07g44990, LOC_Os07g45010, LOC_Os07g45074, LOC_Os07g45080, LOC_Os07g45100, LOC_Os07g45120, LOC_Os07g45140, LOC_Os07g45160, LOC_Os07g45170,
LOC_Os07g45194, LOC_Os07g45195, LOC_Os07g45210, LOC_Os07g45250, LOC_Os07g45260, LOC_Os07g45280, LOC_Os07g45290, LOC_Os07g45300, LOC_Os07g45310, LOC_Os07g45320, LOC_Os07g45340, LOC_Os07g45360, LOC_Os07g45370, LOC_Os07g45470, LOC_Os07g45490, LOC_Os07g45510, LOC_Os07g45550, LOC_Os07g45560, LOC_Os07g45600, LOC_Os07g45720, LOC_Os07g45770, LOC_Os07g45800, LOC_Os07g45840, LOC_Os07g45860, LOC_Os07g46020,
LOC_Os07g46039, LOC_Os07g46080, LOC_Os07g46150, LOC_Os07g46300, LOC_Os07g46400, LOC_Os07g46420, LOC_Os07g46470, LOC_Os07g46480, LOC_Os07g46500, LOC_Os07g46510, LOC_Os07g46540, LOC_Os07g46600, LOC_Os07g46610, LOC_Os07g46620, LOC_Os07g46680, LOC_Os07g46690, LOC_Os07g46700, LOC_Os07g46740, LOC_Os07g46750, LOC_Os07g46760, LOC_Os07g46770, LOC_Os07g46800, LOC_Os07g46810, LOC_Os07g47020, LOC_Os07g47040,
LOC_Os07g47150, LOC_Os07g47180, LOC_Os07g47194, LOC_Os07g47201, LOC_Os07g47260, LOC_Os07g47280, LOC_Os07g47290, LOC_Os07g47300, LOC_Os07g47350, LOC_Os07g47370, LOC_Os07g47380, LOC_Os07g47410, LOC_Os07g47420, LOC_Os07g47470, LOC_Os07g47480, LOC_Os07g47520, LOC_Os07g47560, LOC_Os07g47580, LOC_Os07g47660, LOC_Os07g47710, LOC_Os07g47720, LOC_Os07g47780, LOC_Os07g47790, LOC_Os07g47800, LOC_Os07g47900,
LOC_Os07g47910, LOC_Os07g48000, LOC_Os07g48070, LOC_Os07g48190, LOC_Os07g48290, LOC_Os07g48300, LOC_Os07g48330, LOC_Os07g48350, LOC_Os07g48480, LOC_Os07g48520, LOC_Os07g48640, LOC_Os07g48690, LOC_Os07g48720, LOC_Os07g48790, LOC_Os07g48840, LOC_Os07g48850, LOC_Os07g48870, LOC_Os07g48960, LOC_Os07g49020, LOC_Os07g49150, LOC_Os07g49180, LOC_Os07g49200, LOC_Os07g49220, LOC_Os07g49230, LOC_Os07g49260,
LOC_Os07g49300, LOC_Os07g49410, LOC_Os07g49430, LOC_Os07g49460, LOC_Os07g49520, LOC_Os07g49530, LOC_Os08g01010, LOC_Os08g01130, LOC_Os08g01200, LOC_Os08g01210, LOC_Os08g01230, LOC_Os08g01260, LOC_Os08g01280, LOC_Os08g01320, LOC_Os08g01380, LOC_Os08g01440, LOC_Os08g01460, LOC_Os08g01540, LOC_Os08g01600, LOC_Os08g01610, LOC_Os08g01620, LOC_Os08g01630, LOC_Os08g01650, LOC_Os08g01660, LOC_Os08g01770,
LOC_Os08g01840, LOC_Os08g01859, LOC_Os08g01870, LOC_Os08g01900, LOC_Os08g01930, LOC_Os08g01980, LOC_Os08g02030, LOC_Os08g02080, LOC_Os08g02140, LOC_Os08g02150, LOC_Os08g02190, LOC_Os08g02200, LOC_Os08g02210, LOC_Os08g02260, LOC_Os08g02340, LOC_Os08g02354, LOC_Os08g02400, LOC_Os08g02410, LOC_Os08g02530, LOC_Os08g02540, LOC_Os08g02560, LOC_Os08g02570, LOC_Os08g02590, LOC_Os08g02610, LOC_Os08g02640,
LOC_Os08g02650, LOC_Os08g02680, LOC_Os08g02800, LOC_Os08g02840, LOC_Os08g02900, LOC_Os08g02904, LOC_Os08g02950, LOC_Os08g02960, LOC_Os08g02980, LOC_Os08g03060, LOC_Os08g03170, LOC_Os08g03180, LOC_Os08g03280, LOC_Os08g03390, LOC_Os08g03430, LOC_Os08g03450, LOC_Os08g03460, LOC_Os08g03480, LOC_Os08g03510, LOC_Os08g03520, LOC_Os08g03530, LOC_Os08g03540, LOC_Os08g03550, LOC_Os08g03579, LOC_Os08g03590,
LOC_Os08g03620, LOC_Os08g03670, LOC_Os08g03710, LOC_Os08g03760, LOC_Os08g03780, LOC_Os08g03790, LOC_Os08g03800, LOC_Os08g03810, LOC_Os08g03830, LOC_Os08g03860, LOC_Os08g03870, LOC_Os08g03910, LOC_Os08g03990, LOC_Os08g04010, LOC_Os08g04120, LOC_Os08g04150, LOC_Os08g04160, LOC_Os08g04170, LOC_Os08g04180, LOC_Os08g04260, LOC_Os08g04280, LOC_Os08g04290, LOC_Os08g04360, LOC_Os08g04420, LOC_Os08g04440,
LOC_Os08g04480, LOC_Os08g04490, LOC_Os08g04530, LOC_Os08g04570, LOC_Os08g04580, LOC_Os08g04590, LOC_Os08g04610, LOC_Os08g04660, LOC_Os08g04670, LOC_Os08g04700, LOC_Os08g04720, LOC_Os08g04770, LOC_Os08g04800, LOC_Os08g04830, LOC_Os08g04850, LOC_Os08g04870, LOC_Os08g04910, LOC_Os08g04920, LOC_Os08g04939, LOC_Os08g04970, LOC_Os08g05020, LOC_Os08g05140, LOC_Os08g05280, LOC_Os08g05290, LOC_Os08g05430,
LOC_Os08g05470, LOC_Os08g05480, LOC_Os08g05490, LOC_Os08g05530, LOC_Os08g05540, LOC_Os08g05550, LOC_Os08g05610, LOC_Os08g05660, LOC_Os08g05780, LOC_Os08g05790, LOC_Os08g05810, LOC_Os08g05820, LOC_Os08g05880, LOC_Os08g05900, LOC_Os08g06020, LOC_Os08g06070, LOC_Os08g06130, LOC_Os08g06190, LOC_Os08g06200, LOC_Os08g06220, LOC_Os08g06230, LOC_Os08g06260, LOC_Os08g06270, LOC_Os08g06280, LOC_Os08g06290,
LOC_Os08g06330, LOC_Os08g06344, LOC_Os08g06415, LOC_Os08g06474, LOC_Os08g06490, LOC_Os08g06520, LOC_Os08g06600, LOC_Os08g06620, LOC_Os08g06630, LOC_Os08g06720, LOC_Os08g06770, LOC_Os08g06780, LOC_Os08g06810, LOC_Os08g06830, LOC_Os08g06840, LOC_Os08g06870, LOC_Os08g06880, LOC_Os08g06885, LOC_Os08g07000, LOC_Os08g07020, LOC_Os08g07040, LOC_Os08g07050, LOC_Os08g07090, LOC_Os08g07140, LOC_Os08g07170,
LOC_Os08g07300, LOC_Os08g07450, LOC_Os08g07480, LOC_Os08g07490, LOC_Os08g07510, LOC_Os08g07520, LOC_Os08g07530, LOC_Os08g07600, LOC_Os08g07640, LOC_Os08g07670, LOC_Os08g07730, LOC_Os08g07810, LOC_Os08g07840, LOC_Os08g07850, LOC_Os08g08020, LOC_Os08g08040, LOC_Os08g08050, LOC_Os08g08060, LOC_Os08g08150, LOC_Os08g08160, LOC_Os08g08170, LOC_Os08g08220, LOC_Os08g08230, LOC_Os08g08260, LOC_Os08g08270
